L-tryptophan biosynthesis in Chryseobacterium taklimakanense

Class: Amino-acid biosynthesis. Proteins placed by automatic annotation (unreviewed entries).

Sub-pathway: L-tryptophan from chorismate
Step 3 of 5: phosphoribosylanthranilate isomerase (EC 5.3.1.24). Genes: trpF (SAMEA4412677_00045, A0A239WAL4)
  N-(5-phospho-beta-D-ribosyl)anthranilate = 1-(2-carboxyphenylamino)-1-deoxy-D-ribulose 5-phosphate [RHEA:21540]
Step 4 of 5: indole-3-glycerol-phosphate synthase (EC 4.1.1.48). Genes: trpC (SAMEA4412677_00046, A0A239WCJ3)
  1-(2-carboxyphenylamino)-1-deoxy-D-ribulose 5-phosphate + H(+) = (1S,2R)-1-C-(indol-3-yl)glycerol 3-phosphate + CO2 + H2O [RHEA:23476]
Step 5 of 5: tryptophan synthase (EC 4.2.1.20). Genes: trpB (SAMEA4412677_00044, A0A239WAK5), trpA (SAMEA4412677_00043, A0A239WB68)
  (1S,2R)-1-C-(indol-3-yl)glycerol 3-phosphate + L-serine = D-glyceraldehyde 3-phosphate + L-tryptophan + H2O [RHEA:10532]
